Pathway: Metabolism of xenobiotics by cytochrome P450 - Camelus dromedarius (Arabian camel)
KEGG pathway cdk00980
Organism: Camelus dromedarius (Arabian camel) (Eukaryotes > Animals > Mammals > Artiodactyla)
Derived from the reference map by orthology, which does not show that the pathway is active here.
Class: Metabolism > Xenobiotics biodegradation and metabolism

Reactions
Naphthalene => (1S,2R)-Naphthalene 1,2-oxide + (1R,2S)-Naphthalene 1,2-oxide. Naphthalene + NADPH + Oxygen + H+ <=> (1R,2S)-Naphthalene 1,2-oxide + NADP+ + H2O (R07000, EC 1.14.14.1, 1.14.14.-). Catalysed by cytochrome P450 family 1 subfamily A1: 105087262; cytochrome P450 family 1 subfamily A2: 105087261; cytochrome P450 family 2 subfamily E1: 105096474; cytochrome P450 family 2 subfamily F: 105093356; cytochrome P450 family 2 subfamily S1: 105093399.
(1R,2S)-Naphthalene 1,2-oxide => (1R)-Hydroxy-(2R)-glutathionyl-1,2-dihydronaphthalene. (1R,2S)-Naphthalene 1,2-oxide + Glutathione <=> (1R)-Hydroxy-(2R)-glutathionyl-1,2-dihydronaphthalene (R07002, EC 2.5.1.18). Catalysed by glutathione S-transferase: MGST2 (105087091), 105085651, 105085652, 105085653, GSTM4 (105085655), GSTM3 (105085656), MGST3 (105092714), 105095202, 105095203, 105095002, GSTO1 (105095004), MGST1 (105096502), 105099533, 105099534, GSTA4 (105099535), 105099546, 105099547, 105095284; prostaglandin-H2 D-isomerase / glutathione transferase: HPGDS (105089526); glutathione S-transferase kappa 1: GSTK1 (105104498); glutathione S-transferase P: GSTP1 (105104416), 105104415.
(1R,2S)-Naphthalene 1,2-oxide => 1,2-Dihydronaphthalene-1,2-diol. (1R,2S)-Naphthalene 1,2-oxide + H2O <=> 1,2-Dihydronaphthalene-1,2-diol (R07013, EC 3.3.2.9). Catalysed by microsomal epoxide hydrolase: EPHX1 (105099693).
1,2-Dihydronaphthalene-1,2-diol => Naphthalene-1,2-diol. 1,2-Dihydronaphthalene-1,2-diol + NADP+ <=> Naphthalene-1,2-diol + NADPH + H+ (R07015, EC 1.3.1.20). Catalysed by dihydrodiol dehydrogenase / D-xylose 1-dehydrogenase (NADP): DHDH (105102891).
(1S,2R)-Naphthalene 1,2-oxide => (1R)-Glutathionyl-(2R)-hydroxy-1,2-dihydronaphthalene. (1S,2R)-Naphthalene 1,2-oxide + Glutathione <=> (1R)-Glutathionyl-(2R)-hydroxy-1,2-dihydronaphthalene (R07003, EC 2.5.1.18). Catalysed by glutathione S-transferase: MGST2, 105085651, 105085652, 105085653, GSTM4, GSTM3, MGST3, 105095202, 105095203, 105095002, GSTO1, MGST1, 105099533, 105099534, GSTA4, 105099546, 105099547, 105095284; prostaglandin-H2 D-isomerase / glutathione transferase: HPGDS; glutathione S-transferase kappa 1: GSTK1; glutathione S-transferase P: GSTP1, 105104415.
(1S,2R)-Naphthalene 1,2-oxide => (1S)-Hydroxy-(2S)-glutathionyl-1,2-dihydronaphthalene. (1S,2R)-Naphthalene 1,2-oxide + Glutathione <=> (1S)-Hydroxy-(2S)-glutathionyl-1,2-dihydronaphthalene (R07004, EC 2.5.1.18). Catalysed by glutathione S-transferase: MGST2, 105085651, 105085652, 105085653, GSTM4, GSTM3, MGST3, 105095202, 105095203, 105095002, GSTO1, MGST1, 105099533, 105099534, GSTA4, 105099546, 105099547, 105095284; prostaglandin-H2 D-isomerase / glutathione transferase: HPGDS; glutathione S-transferase kappa 1: GSTK1; glutathione S-transferase P: GSTP1, 105104415.
(1S,2R)-Naphthalene 1,2-oxide => 1,2-Dihydronaphthalene-1,2-diol. (1S,2R)-Naphthalene 1,2-oxide + H2O <=> 1,2-Dihydronaphthalene-1,2-diol (R07014, EC 3.3.2.9). Catalysed by microsomal epoxide hydrolase: EPHX1.
Naphthalene => (1S,2R)-Naphthalene 1,2-oxide + (1R,2S)-Naphthalene 1,2-oxide. Naphthalene + NADPH + Oxygen + H+ <=> (1S,2R)-Naphthalene 1,2-oxide + NADP+ + H2O (R07001, EC 1.14.14.1, 1.14.14.-). Catalysed by cytochrome P450 family 1 subfamily A1: 105087262; cytochrome P450 family 1 subfamily A2: 105087261; cytochrome P450 family 2 subfamily E1: 105096474; cytochrome P450 family 2 subfamily F: 105093356; cytochrome P450 family 2 subfamily S1: 105093399.
1-Nitronaphthalene => 1-Nitronaphthalene-5,6-oxide + 1-Nitronaphthalene-7,8-oxide. 1-Nitronaphthalene + NADPH + Oxygen + H+ <=> 1-Nitronaphthalene-7,8-oxide + NADP+ + H2O (R07021, EC 1.14.14.1, 1.14.14.-). Catalysed by cytochrome P450 family 1 subfamily A1: 105087262; cytochrome P450 family 1 subfamily A2: 105087261; cytochrome P450 family 2 subfamily E1: 105096474.
1-Nitronaphthalene-7,8-oxide => 1-Nitro-7-hydroxy-8-glutathionyl-7,8-dihydronaphthalene. 1-Nitronaphthalene-7,8-oxide + Glutathione <=> 1-Nitro-7-hydroxy-8-glutathionyl-7,8-dihydronaphthalene (R07023, EC 2.5.1.18). Catalysed by glutathione S-transferase: MGST2, 105085651, 105085652, 105085653, GSTM4, GSTM3, MGST3, 105095202, 105095203, 105095002, GSTO1, MGST1, 105099533, 105099534, GSTA4, 105099546, 105099547, 105095284; prostaglandin-H2 D-isomerase / glutathione transferase: HPGDS; glutathione S-transferase kappa 1: GSTK1; glutathione S-transferase P: GSTP1, 105104415.
1-Nitronaphthalene-7,8-oxide => 1-Nitro-7-glutathionyl-8-hydroxy-7,8-dihydronaphthalene. 1-Nitronaphthalene-7,8-oxide + Glutathione <=> 1-Nitro-7-glutathionyl-8-hydroxy-7,8-dihydronaphthalene (R07024, EC 2.5.1.18). Catalysed by glutathione S-transferase: MGST2, 105085651, 105085652, 105085653, GSTM4, GSTM3, MGST3, 105095202, 105095203, 105095002, GSTO1, MGST1, 105099533, 105099534, GSTA4, 105099546, 105099547, 105095284; prostaglandin-H2 D-isomerase / glutathione transferase: HPGDS; glutathione S-transferase kappa 1: GSTK1; glutathione S-transferase P: GSTP1, 105104415.
1-Nitronaphthalene-5,6-oxide => 1-Nitro-5-hydroxy-6-glutathionyl-5,6-dihydronaphthalene. 1-Nitronaphthalene-5,6-oxide + Glutathione <=> 1-Nitro-5-hydroxy-6-glutathionyl-5,6-dihydronaphthalene (R07025, EC 2.5.1.18). Catalysed by glutathione S-transferase: MGST2, 105085651, 105085652, 105085653, GSTM4, GSTM3, MGST3, 105095202, 105095203, 105095002, GSTO1, MGST1, 105099533, 105099534, GSTA4, 105099546, 105099547, 105095284; prostaglandin-H2 D-isomerase / glutathione transferase: HPGDS; glutathione S-transferase kappa 1: GSTK1; glutathione S-transferase P: GSTP1, 105104415.
1-Nitronaphthalene-5,6-oxide => 1-Nitro-5-glutathionyl-6-hydroxy-5,6-dihydronaphthalene. 1-Nitronaphthalene-5,6-oxide + Glutathione <=> 1-Nitro-5-glutathionyl-6-hydroxy-5,6-dihydronaphthalene (R07026, EC 2.5.1.18). Catalysed by glutathione S-transferase: MGST2, 105085651, 105085652, 105085653, GSTM4, GSTM3, MGST3, 105095202, 105095203, 105095002, GSTO1, MGST1, 105099533, 105099534, GSTA4, 105099546, 105099547, 105095284; prostaglandin-H2 D-isomerase / glutathione transferase: HPGDS; glutathione S-transferase kappa 1: GSTK1; glutathione S-transferase P: GSTP1, 105104415.
1-Nitronaphthalene-5,6-oxide => 1-Nitro-5,6-dihydroxy-dihydronaphthalene. 1-Nitronaphthalene-5,6-oxide + H2O <=> 1-Nitro-5,6-dihydroxy-dihydronaphthalene (R07027, EC 3.3.2.9). Catalysed by microsomal epoxide hydrolase: EPHX1.
1-Nitronaphthalene => 1-Nitronaphthalene-5,6-oxide + 1-Nitronaphthalene-7,8-oxide. 1-Nitronaphthalene + NADPH + Oxygen + H+ <=> 1-Nitronaphthalene-5,6-oxide + NADP+ + H2O (R07022, EC 1.14.14.1, 1.14.14.-). Catalysed by cytochrome P450 family 1 subfamily A1: 105087262; cytochrome P450 family 1 subfamily A2: 105087261; cytochrome P450 family 2 subfamily E1: 105096474.
Bromobenzene => Bromobenzene-3,4-oxide. Bromobenzene + NADPH + Oxygen + H+ <=> Bromobenzene-3,4-oxide + NADP+ + H2O (R07066, EC 1.14.14.-). Catalysed by cytochrome P450 family 2 subfamily E1: 105096474.
Bromobenzene-3,4-oxide => 3,4-Dihydro-3-hydroxy-4-S-glutathionyl bromobenzene. Bromobenzene-3,4-oxide + Glutathione <=> 3,4-Dihydro-3-hydroxy-4-S-glutathionyl bromobenzene (R07069, EC 2.5.1.18). Catalysed by glutathione S-transferase: MGST2, 105085651, 105085652, 105085653, GSTM4, GSTM3, MGST3, 105095202, 105095203, 105095002, GSTO1, MGST1, 105099533, 105099534, GSTA4, 105099546, 105099547, 105095284; prostaglandin-H2 D-isomerase / glutathione transferase: HPGDS; glutathione S-transferase kappa 1: GSTK1; glutathione S-transferase P: GSTP1, 105104415.
Bromobenzene-3,4-oxide => Bromobenzene-3,4-dihydrodiol. Bromobenzene-3,4-oxide + H2O <=> Bromobenzene-3,4-dihydrodiol (R07071, EC 3.3.2.9). Catalysed by microsomal epoxide hydrolase: EPHX1.
4-Bromophenol => 4-Bromophenol-2,3-epoxide. 4-Bromophenol + NADPH + Oxygen + H+ <=> 4-Bromophenol-2,3-epoxide + NADP+ + H2O (R07075, EC 1.14.14.-). Catalysed by cytochrome P450 family 2 subfamily E1: 105096474.
Bromobenzene => Bromobenzene-2,3-oxide. Bromobenzene + NADPH + Oxygen + H+ <=> Bromobenzene-2,3-oxide + NADP+ + H2O (R07068, EC 1.14.14.-). Catalysed by cytochrome P450 family 2 subfamily E1: 105096474.
Bromobenzene-2,3-oxide => 2,3-Dihydro-2-S-glutathionyl-3-hydroxy bromobenzene. Bromobenzene-2,3-oxide + Glutathione <=> 2,3-Dihydro-2-S-glutathionyl-3-hydroxy bromobenzene (R07070, EC 2.5.1.18). Catalysed by glutathione S-transferase: MGST2, 105085651, 105085652, 105085653, GSTM4, GSTM3, MGST3, 105095202, 105095203, 105095002, GSTO1, MGST1, 105099533, 105099534, GSTA4, 105099546, 105099547, 105095284; prostaglandin-H2 D-isomerase / glutathione transferase: HPGDS; glutathione S-transferase kappa 1: GSTK1; glutathione S-transferase P: GSTP1, 105104415.
Bromobenzene-2,3-oxide => Bromobenzene-2,3-dihydrodiol. Bromobenzene-2,3-oxide + H2O <=> Bromobenzene-2,3-dihydrodiol (R07072, EC 3.3.2.9). Catalysed by microsomal epoxide hydrolase: EPHX1.
Benzo[a]pyrene => Benzo[a]pyrene-4,5-oxide + Benzo[a]pyrene-9,10-oxide + Benzo[a]pyrene-7,8-oxide. Benzo[a]pyrene + NADPH + Oxygen + H+ <=> Benzo[a]pyrene-9,10-oxide + NADP+ + H2O (R07079, EC 1.14.14.1). Catalysed by cytochrome P450 family 1 subfamily A1: 105087262; cytochrome P450 family 1 subfamily B1: 105103641.
Benzo[a]pyrene-7,8-oxide => Benzo[a]pyrene-7,8-dihydrodiol. Benzo[a]pyrene-7,8-oxide + H2O <=> Benzo[a]pyrene-7,8-dihydrodiol (R07082, EC 3.3.2.9). Catalysed by microsomal epoxide hydrolase: EPHX1.
Benzo[a]pyrene-7,8-dihydrodiol => 7,8-Dihydro-7-hydroxy-8-S-glutathionyl-benzo[a]pyrene. Benzo[a]pyrene-7,8-dihydrodiol + Glutathione <=> 7,8-Dihydro-7-hydroxy-8-S-glutathionyl-benzo[a]pyrene + H2O (R07084, EC 2.5.1.18). Catalysed by glutathione S-transferase: MGST2, 105085651, 105085652, 105085653, GSTM4, GSTM3, MGST3, 105095202, 105095203, 105095002, GSTO1, MGST1, 105099533, 105099534, GSTA4, 105099546, 105099547, 105095284; prostaglandin-H2 D-isomerase / glutathione transferase: HPGDS; glutathione S-transferase kappa 1: GSTK1; glutathione S-transferase P: GSTP1, 105104415.
Benzo[a]pyrene-7,8-dihydrodiol => Benzo[a]pyrene-7,8-dihydrodiol-9,10-oxide. Benzo[a]pyrene-7,8-dihydrodiol + NADPH + Oxygen + H+ <=> Benzo[a]pyrene-7,8-dihydrodiol-9,10-oxide + NADP+ + H2O (R07085, EC 1.14.14.1). Catalysed by cytochrome P450 family 1 subfamily A1: 105087262; cytochrome P450 family 1 subfamily B1: 105103641.
9-Hydroxybenzo[a]pyrene => 9-Hydroxybenzo[a]pyrene-4,5-oxide. 9-Hydroxybenzo[a]pyrene + NADPH + Oxygen + H+ <=> 9-Hydroxybenzo[a]pyrene-4,5-oxide + NADP+ + H2O (R07087, EC 1.14.14.1). Catalysed by cytochrome P450 family 1 subfamily A1: 105087262; cytochrome P450 family 1 subfamily B1: 105103641.
Benzo[a]pyrene-4,5-oxide => 4,5-Dihydro-4-hydroxy-5-S-glutathionyl-benzo[a]pyrene. Benzo[a]pyrene-4,5-oxide + Glutathione <=> 4,5-Dihydro-4-hydroxy-5-S-glutathionyl-benzo[a]pyrene (R07083, EC 2.5.1.18). Catalysed by glutathione S-transferase: MGST2, 105085651, 105085652, 105085653, GSTM4, GSTM3, MGST3, 105095202, 105095203, 105095002, GSTO1, MGST1, 105099533, 105099534, GSTA4, 105099546, 105099547, 105095284; prostaglandin-H2 D-isomerase / glutathione transferase: HPGDS; glutathione S-transferase kappa 1: GSTK1; glutathione S-transferase P: GSTP1, 105104415.
Benzo[a]pyrene => Benzo[a]pyrene-4,5-oxide + Benzo[a]pyrene-9,10-oxide + Benzo[a]pyrene-7,8-oxide. Benzo[a]pyrene + NADPH + Oxygen + H+ <=> Benzo[a]pyrene-7,8-oxide + NADP+ + H2O (R07080, EC 1.14.14.1). Catalysed by cytochrome P450 family 1 subfamily A1: 105087262; cytochrome P450 family 1 subfamily B1: 105103641.
Benzo[a]pyrene => Benzo[a]pyrene-4,5-oxide + Benzo[a]pyrene-9,10-oxide + Benzo[a]pyrene-7,8-oxide. Benzo[a]pyrene + NADPH + Oxygen + H+ <=> Benzo[a]pyrene-4,5-oxide + NADP+ + H2O (R07081, EC 1.14.14.1). Catalysed by cytochrome P450 family 1 subfamily A1: 105087262; cytochrome P450 family 1 subfamily B1: 105103641.
1,1-Dichloroethylene => 2,2-Dichloroacetaldehyde. 1,1-Dichloroethylene + NADPH + Oxygen + H+ <=> 2,2-Dichloroacetaldehyde + NADP+ + H2O (R07088, EC 1.14.14.-). Catalysed by cytochrome P450 family 2 subfamily E1: 105096474.
2,2-Dichloroacetaldehyde => S-(2,2-Dichloro-1-hydroxy)ethyl glutathione. 2,2-Dichloroacetaldehyde + Glutathione <=> S-(2,2-Dichloro-1-hydroxy)ethyl glutathione (R07091, EC 2.5.1.18). Catalysed by glutathione S-transferase: MGST2, 105085651, 105085652, 105085653, GSTM4, GSTM3, MGST3, 105095202, 105095203, 105095002, GSTO1, MGST1, 105099533, 105099534, GSTA4, 105099546, 105099547, 105095284; prostaglandin-H2 D-isomerase / glutathione transferase: HPGDS; glutathione S-transferase kappa 1: GSTK1; glutathione S-transferase P: GSTP1, 105104415.
1,1-Dichloroethylene => 1,1-Dichloroethylene epoxide. 1,1-Dichloroethylene + NADPH + Oxygen + H+ <=> 1,1-Dichloroethylene epoxide + NADP+ + H2O (R07089, EC 1.14.14.-). Catalysed by cytochrome P450 family 2 subfamily E1: 105096474.
1,1-Dichloroethylene epoxide => 2-(S-Glutathionyl)acetyl chloride. 1,1-Dichloroethylene epoxide + Glutathione <=> 2-(S-Glutathionyl)acetyl chloride + Hydrochloric acid (R07092, EC 2.5.1.18). Catalysed by glutathione S-transferase: MGST2, 105085651, 105085652, 105085653, GSTM4, GSTM3, MGST3, 105095202, 105095203, 105095002, GSTO1, MGST1, 105099533, 105099534, GSTA4, 105099546, 105099547, 105095284; prostaglandin-H2 D-isomerase / glutathione transferase: HPGDS; glutathione S-transferase kappa 1: GSTK1; glutathione S-transferase P: GSTP1, 105104415.
2-(S-Glutathionyl)acetyl chloride => 2-(S-Glutathionyl)acetyl glutathione. 2-(S-Glutathionyl)acetyl chloride + Glutathione <=> 2-(S-Glutathionyl)acetyl glutathione + Hydrochloric acid (R07094, EC 2.5.1.18). Catalysed by glutathione S-transferase: MGST2, 105085651, 105085652, 105085653, GSTM4, GSTM3, MGST3, 105095202, 105095203, 105095002, GSTO1, MGST1, 105099533, 105099534, GSTA4, 105099546, 105099547, 105095284; prostaglandin-H2 D-isomerase / glutathione transferase: HPGDS; glutathione S-transferase kappa 1: GSTK1; glutathione S-transferase P: GSTP1, 105104415.
1,1-Dichloroethylene => Chloroacetyl chloride. 1,1-Dichloroethylene + NADPH + Oxygen + H+ <=> Chloroacetyl chloride + NADP+ + H2O (R07090, EC 1.14.14.-). Catalysed by cytochrome P450 family 2 subfamily E1: 105096474.
Chloroacetyl chloride => S-(2-Chloroacetyl)glutathione. Chloroacetyl chloride + Glutathione <=> S-(2-Chloroacetyl)glutathione + Hydrochloric acid (R07093, EC 2.5.1.18). Catalysed by glutathione S-transferase: MGST2, 105085651, 105085652, 105085653, GSTM4, GSTM3, MGST3, 105095202, 105095203, 105095002, GSTO1, MGST1, 105099533, 105099534, GSTA4, 105099546, 105099547, 105095284; prostaglandin-H2 D-isomerase / glutathione transferase: HPGDS; glutathione S-transferase kappa 1: GSTK1; glutathione S-transferase P: GSTP1, 105104415.
Trichloroethene => TCE epoxide. Trichloroethene + NADPH + Oxygen + H+ <=> TCE epoxide + NADP+ + H2O (R07098, EC 1.14.14.1, 1.14.14.-). Catalysed by cytochrome P450 family 1 subfamily A1: 105087262; cytochrome P450 family 1 subfamily A2: 105087261; cytochrome P450 family 2 subfamily E1: 105096474.
Trichloroethene <=> Chloral. Trichloroethene + NADPH + Oxygen + H+ <=> Chloral + NADP+ + H2O (R07099, EC 1.14.14.1, 1.14.14.-). Catalysed by cytochrome P450 family 1 subfamily A1: 105087262; cytochrome P450 family 1 subfamily A2: 105087261; cytochrome P450 family 2 subfamily E1: 105096474.
Chloral hydrate => Trichloroacetate. Chloral hydrate + NAD+ <=> Trichloroacetate + NADH + H+ (R07104, EC 1.2.1.5). Catalysed by aldehyde dehydrogenase (NAD(P)+): ALDH3B1 (105104409), 105104411, ALDH3A1 (105085091).
Chloral hydrate => Trichloroethanol. Chloral hydrate + NADH + H+ <=> Trichloroethanol + NAD+ + H2O (R07105, EC 1.1.1.1). Catalysed by S-(hydroxymethyl)glutathione dehydrogenase / alcohol dehydrogenase: ADH5 (105089539); alcohol dehydrogenase 1/7: 105089543; alcohol dehydrogenase 6: ADH6 (105089541); alcohol dehydrogenase 4: ADH4 (105089540).
Trichloroethanol <=> Trichloroethanol glucuronide. Trichloroethanol + UDP-glucuronate <=> Trichloroethanol glucuronide + UDP (R07106, EC 2.4.1.17). Catalysed by glucuronosyltransferase: 105090959, 105090960, 105105244, 105101504, 105101503, 116158185, 116158189, 105090961.
Trichloroethanol => Trichloroacetate. Trichloroethanol + 2 NADPH + 2 Oxygen + 2 H+ <=> Trichloroacetate + 2 NADP+ + 3 H2O (R07107, EC 1.14.14.-). Catalysed by cytochrome P450 family 2 subfamily E1: 105096474.
Trichloroethene => S-(1,2-Dichlorovinyl)glutathione. Trichloroethene + Glutathione <=> S-(1,2-Dichlorovinyl)glutathione + Hydrochloric acid (R07100, EC 2.5.1.18). Catalysed by glutathione S-transferase: MGST2, 105085651, 105085652, 105085653, GSTM4, GSTM3, MGST3, 105095202, 105095203, 105095002, GSTO1, MGST1, 105099533, 105099534, GSTA4, 105099546, 105099547, 105095284; prostaglandin-H2 D-isomerase / glutathione transferase: HPGDS; glutathione S-transferase kappa 1: GSTK1; glutathione S-transferase P: GSTP1, 105104415.
1,2-Dibromoethane => 2-Bromoacetaldehyde. 1,2-Dibromoethane + NADPH + Oxygen + H+ <=> 2-Bromoacetaldehyde + NADP+ + H2O + Hydrobromic acid (R07112, EC 1.14.14.-). Catalysed by cytochrome P450 family 2 subfamily E1: 105096474.
2-Bromoacetaldehyde => S-(Formylmethyl)glutathione. 2-Bromoacetaldehyde + Glutathione <=> S-(Formylmethyl)glutathione + Hydrobromic acid (R07116, EC 2.5.1.18). Catalysed by glutathione S-transferase: MGST2, 105085651, 105085652, 105085653, GSTM4, GSTM3, MGST3, 105095202, 105095203, 105095002, GSTO1, MGST1, 105099533, 105099534, GSTA4, 105099546, 105099547, 105095284; prostaglandin-H2 D-isomerase / glutathione transferase: HPGDS; glutathione S-transferase kappa 1: GSTK1; glutathione S-transferase P: GSTP1, 105104415.
1,2-Dibromoethane => Glutathione episulfonium ion. 1,2-Dibromoethane + Glutathione + H+ <=> Glutathione episulfonium ion + 2 Hydrobromic acid (R07113, EC 2.5.1.18). Catalysed by glutathione S-transferase: MGST2, 105085651, 105085652, 105085653, GSTM4, GSTM3, MGST3, 105095202, 105095203, 105095002, GSTO1, MGST1, 105099533, 105099534, GSTA4, 105099546, 105099547, 105095284; prostaglandin-H2 D-isomerase / glutathione transferase: HPGDS; glutathione S-transferase kappa 1: GSTK1; glutathione S-transferase P: GSTP1, 105104415.
Aflatoxin B1 => Aflatoxin M1. Aflatoxin B1 + Oxygen + NADPH + H+ <=> Aflatoxin M1 + H2O + NADP+ (R09405, EC 1.14.14.1). Catalysed by cytochrome P450 family 1 subfamily A2: 105087261.
Aflatoxin B1 => Aflatoxin B1-endo-8,9-epoxide. Aflatoxin B1 + Oxygen + NADPH + H+ <=> Aflatoxin B1-endo-8,9-epoxide + H2O + NADP+ (R09407, EC 1.14.14.1). Catalysed by cytochrome P450 family 1 subfamily A2: 105087261.
Aflatoxin B1 => Aflatoxin B1-exo-8,9-epoxide. Aflatoxin B1 + Oxygen + NADPH + H+ <=> Aflatoxin B1-exo-8,9-epoxide + H2O + NADP+ (R09408, EC 1.14.14.1). Catalysed by cytochrome P450 family 1 subfamily A2: 105087261.
Aflatoxin B1-exo-8,9-epoxide => Aflatoxin B1exo-8,9-epoxide-GSH. Aflatoxin B1-exo-8,9-epoxide + Glutathione <=> Aflatoxin B1exo-8,9-epoxide-GSH (R09409, EC 2.5.1.18). Catalysed by glutathione S-transferase: MGST2, 105085651, 105085652, 105085653, GSTM4, GSTM3, MGST3, 105095202, 105095203, 105095002, GSTO1, MGST1, 105099533, 105099534, GSTA4, 105099546, 105099547, 105095284; prostaglandin-H2 D-isomerase / glutathione transferase: HPGDS; glutathione S-transferase kappa 1: GSTK1; glutathione S-transferase P: GSTP1, 105104415.
Aflatoxin B1-exo-8,9-epoxide => Aflatoxin B1 diol. Aflatoxin B1-exo-8,9-epoxide + H2O <=> Aflatoxin B1 diol (R09410, EC 3.3.2.9). Catalysed by microsomal epoxide hydrolase: EPHX1.
Aflatoxin B1 dialdehyde <=> 1,2,3,4-Tetrahydro-alpha,7-dihydroxy-beta-(hydroxymethyl)-9-methoxy-3,4-dioxocyclopenta[c][1]benzopyran-6-propanal (R09412). Catalysed by aflatoxin B1 aldehyde reductase: AKR7A2 (105103986).
1,2,3,4-Tetrahydro-alpha,7-dihydroxy-beta-(hydroxymethyl)-9-methoxy-3,4-dioxocyclopenta[c][1]benzopyran-6-propanal <=> 6-[2,3-Dihydroxy-1-(hydroxymethyl)propyl]-1,2-dihydro-7-hydroxy-9-methoxy-cyclopenta[c][1]benzopyran-3,4-dione (R09414). Catalysed by aflatoxin B1 aldehyde reductase: AKR7A2.
Aflatoxin B1 dialdehyde <=> alpha-(1,2-Dihydroxyethyl)-1,2,3,4-tetrahydro-7-hydroxy-9-methoxy-3,4-dioxocyclopenta[c][1]benzopyran-6-acetaldehyde (R09413). Catalysed by aflatoxin B1 aldehyde reductase: AKR7A2.
alpha-(1,2-Dihydroxyethyl)-1,2,3,4-tetrahydro-7-hydroxy-9-methoxy-3,4-dioxocyclopenta[c][1]benzopyran-6-acetaldehyde <=> 6-[2,3-Dihydroxy-1-(hydroxymethyl)propyl]-1,2-dihydro-7-hydroxy-9-methoxy-cyclopenta[c][1]benzopyran-3,4-dione (R09415). Catalysed by aflatoxin B1 aldehyde reductase: AKR7A2.
7,12-Dimethylbenz[a]anthracene => 1a,11b-Dihydro-4,9-dimethylbenz[a]anthra[3,4-b]oxirene. 7,12-Dimethylbenz[a]anthracene + Oxygen + NADPH + H+ <=> 1a,11b-Dihydro-4,9-dimethylbenz[a]anthra[3,4-b]oxirene + H2O + NADP+ (R09416, EC 1.14.14.1). Catalysed by cytochrome P450 family 1 subfamily B1: 105103641.
1a,11b-Dihydro-4,9-dimethylbenz[a]anthra[3,4-b]oxirene => trans-3,4-Dihydro-3,4-dihydroxy-7,12-dimethylbenz[a]anthracene. 1a,11b-Dihydro-4,9-dimethylbenz[a]anthra[3,4-b]oxirene + H2O <=> trans-3,4-Dihydro-3,4-dihydroxy-7,12-dimethylbenz[a]anthracene (R09417, EC 3.3.2.9). Catalysed by microsomal epoxide hydrolase: EPHX1.
trans-3,4-Dihydro-3,4-dihydroxy-7,12-dimethylbenz[a]anthracene => (1aalpha,2beta,3alpha,11calpha)-1a,2,3,11c-Tetrahydro-6,11-dimethylbenzo[6,7]phenanthro[3,4-b]oxirene-2,3-diol. trans-3,4-Dihydro-3,4-dihydroxy-7,12-dimethylbenz[a]anthracene + Oxygen + NADPH + H+ <=> (1aalpha,2beta,3alpha,11calpha)-1a,2,3,11c-Tetrahydro-6,11-dimethylbenzo[6,7]phenanthro[3,4-b]oxirene-2,3-diol + H2O + NADP+ (R09418, EC 1.14.14.1). Catalysed by cytochrome P450 family 1 subfamily A1: 105087262; cytochrome P450 family 1 subfamily B1: 105103641.
4-(N-Nitrosomethylamino)-1-(3-pyridyl)-1-butanone => 4-(Methylnitrosamino)-1-(3-pyridyl)-1-butanol. 4-(N-Nitrosomethylamino)-1-(3-pyridyl)-1-butanone + NADPH + H+ <=> 4-(Methylnitrosamino)-1-(3-pyridyl)-1-butanol + NADP+ (R09420, EC 1.1.1.146, 1.1.1.184). Catalysed by carbonyl reductase 1: 105089844; carbonyl reductase 2: 105102236; carbonyl reductase 3: CBR3 (105089845); corticosteroid 11-beta-dehydrogenase isozyme 1: HSD11B1 (105099329), HSD11B1L (105091757).
Links 4-(Methylnitrosamino)-1-(3-pyridyl)-1-butanol and 4-(Methylnitrosamino)-1-(3-pyridyl)-1-butanol glucuronide. 4-(Methylnitrosamino)-1-(3-pyridyl)-1-butanol + UDP-glucuronate <=> 4-(Methylnitrosamino)-1-(3-pyridyl)-1-butanol glucuronide + UDP (R09426, EC 2.4.1.17). Catalysed by glucuronosyltransferase: 105090959, 105090960, 105105244, 105101504, 105101503, 116158185, 116158189, 105090961.
Links 4-(Methylnitrosamino)-1-(3-pyridyl)-1-butanol and NNAL-N-glucuronide. 4-(Methylnitrosamino)-1-(3-pyridyl)-1-butanol + UDP-glucuronate <=> NNAL-N-glucuronide + UDP (R09427, EC 2.4.1.17). Catalysed by glucuronosyltransferase: 105090959, 105090960, 105105244, 105101504, 105101503, 116158185, 116158189, 105090961.
4-(N-Nitrosomethylamino)-1-(3-pyridyl)-1-butanone => 4-[(Hydroxymethyl)nitrosoamino]-1-(3-pyridinyl)-1-butanone. 4-(N-Nitrosomethylamino)-1-(3-pyridyl)-1-butanone + Oxygen + NADPH + H+ <=> 4-[(Hydroxymethyl)nitrosoamino]-1-(3-pyridinyl)-1-butanone + H2O + NADP+ (R09421, EC 1.14.14.-). Catalysed by cytochrome P450 family 2 subfamily E1: 105096474.
4-(N-Nitrosomethylamino)-1-(3-pyridyl)-1-butanone => 4-Hydroxy-4-(methylnitrosoamino)-1-(3-pyridinyl)-1-butanone. 4-(N-Nitrosomethylamino)-1-(3-pyridyl)-1-butanone + Oxygen + NADPH + H+ <=> 4-Hydroxy-4-(methylnitrosoamino)-1-(3-pyridinyl)-1-butanone + H2O + NADP+ (R09423, EC 1.14.14.1). Catalysed by cytochrome P450 family 1 subfamily A1: 105087262.
7-Hydroxymethyl-12-methylbenz[a]anthracene => 7-Hydroxymethyl-12-methylbenz[a]anthracene sulfate. 7-Hydroxymethyl-12-methylbenz[a]anthracene + 3'-Phosphoadenylyl sulfate <=> 7-Hydroxymethyl-12-methylbenz[a]anthracene sulfate + Adenosine 3',5'-bisphosphate (R09444, EC 2.8.2.14). Catalysed by bile-salt sulfotransferase: SULT2A1 (105098927).
7,12-Dimethylbenz[a]anthracene => 7,12-Dimethylbenz[a]anthracene 5,6-oxide. 7,12-Dimethylbenz[a]anthracene + Oxygen + NADPH + H+ <=> 7,12-Dimethylbenz[a]anthracene 5,6-oxide + H2O + NADP+ (R09442, EC 1.14.14.1). Catalysed by cytochrome P450 family 1 subfamily A1: 105087262; cytochrome P450 family 1 subfamily B1: 105103641.
7,12-Dimethylbenz[a]anthracene 5,6-oxide => trans-5,6-Dihydro-5,6-dihydroxy-7,12-dimethylbenz[a]anthracene. 7,12-Dimethylbenz[a]anthracene 5,6-oxide + H2O <=> trans-5,6-Dihydro-5,6-dihydroxy-7,12-dimethylbenz[a]anthracene (R09443, EC 3.3.2.9). Catalysed by microsomal epoxide hydrolase: EPHX1.

Compounds on the reference map, across all species
Nicotine; Naphthalene; 1,4-Naphthoquinone; Naphthalene-1,2-diol; 1,2-Dihydronaphthalene-1,2-diol; Chloroacetic acid; Trichloroethene; Aflatoxin B1; Chloral hydrate; Trichloroethanol; Benzo[a]pyrene; Bromobenzene; 1,2-Dibromoethane; TCE epoxide; Dichloroacetate; Trichloroacetate; Aflatoxin B1exo-8,9-epoxide-GSH; 2-Naphthol; 1-Naphthol; 1,1-Dichloroethylene; 1-Nitronaphthalene; 4-Bromophenol; 9-Hydroxybenzo[a]pyrene; 1,2-Naphthoquinone; 1,2-Dihydroxy-3,4-epoxy-1,2,3,4-tetrahydronaphthalene; 1,4-Dihydroxynaphthalene; (1R,2S)-Naphthalene 1,2-oxide; (1S,2R)-Naphthalene 1,2-oxide; 1-Nitrosonaphthalene; N-Hydroxy-1-aminonaphthalene; 1-Naphthylamine; (1R)-Hydroxy-(2R)-glutathionyl-1,2-dihydronaphthalene; (1S)-Hydroxy-(2S)-glutathionyl-1,2-dihydronaphthalene; (1R)-Glutathionyl-(2R)-hydroxy-1,2-dihydronaphthalene; (1R)-Hydroxy-(2R)-N-acetyl-L-cysteinyl-1,2-dihydronaphthalene; (1R)-N-Acetyl-L-cysteinyl-(2R)-hydroxy-1,2-dihydronaphthalene; (1S)-Hydroxy-(2S)-N-acetyl-L-cysteinyl-1,2-dihydronaphthalene; (1R,2R)-3-[(1,2-Dihydro-2-hydroxy-1-naphthalenyl)thio]-2-oxopropanoic acid; 1-Nitronaphthalene-5,6-oxide; 1-Nitro-5,6-dihydroxy-dihydronaphthalene; 1-Nitronaphthalene-7,8-oxide; 1-Nitro-7-hydroxy-8-glutathionyl-7,8-dihydronaphthalene; 1-Nitro-7-glutathionyl-8-hydroxy-7,8-dihydronaphthalene; 1-Nitro-5-hydroxy-6-glutathionyl-5,6-dihydronaphthalene; 1-Nitro-5-glutathionyl-6-hydroxy-5,6-dihydronaphthalene; Bromobenzene-3,4-oxide; Bromobenzene-2,3-oxide; 2-Bromophenol; Bromobenzene-2,3-dihydrodiol; 4-Bromocatechol; Bromobenzene-3,4-dihydrodiol; 4-Bromophenol-2,3-epoxide; 4-Bromo-3,5-cyclohexadiene-1,2-dione; 3,4-Dihydro-3-hydroxy-4-S-glutathionyl bromobenzene; 2,3-Dihydro-2-S-glutathionyl-3-hydroxy bromobenzene; Benzo[a]pyrene-9,10-oxide; Benzo[a]pyrene-7,8-oxide; Benzo[a]pyrene-4,5-oxide; Benzo[a]pyrene-7,8-dihydrodiol; Benzo[a]pyrene-7,8-dihydrodiol-9,10-oxide; 9-Hydroxybenzo[a]pyrene-4,5-oxide; 4,5-Dihydro-4-hydroxy-5-S-glutathionyl-benzo[a]pyrene; 7,8-Dihydro-7-hydroxy-8-S-glutathionyl-benzo[a]pyrene; 1,1-Dichloroethylene epoxide; 2,2-Dichloroacetaldehyde; Chloroacetyl chloride; 2,2-Dichloro-1,1-ethanediol; S-(2,2-Dichloro-1-hydroxy)ethyl glutathione; 2-S-Glutathionyl acetate; 2-(S-Glutathionyl)acetyl glutathione; S-(2-Chloroacetyl)glutathione; 2-(S-Glutathionyl)acetyl chloride; Chloral; Dichloroacetyl chloride; S-(1,2-Dichlorovinyl)glutathione; Trichloroethanol glucuronide; 2-Bromoacetaldehyde; S-(Formylmethyl)glutathione; Thiodiacetic acid; Thiodiacetic acid sulfoxide; Glutathione episulfonium ion; S-(2-Hydroxyethyl)glutathione; S-(2-Hydroxyethyl)-N-acetyl-L-cysteine; S-[2-(N7-Guanyl)ethyl]-N-acetyl-L-cysteine; 4-(N-Nitrosomethylamino)-1-(3-pyridyl)-1-butanone; Aflatoxin M1; 7,12-Dimethylbenz[a]anthracene; 1a,11b-Dihydro-4,9-dimethylbenz[a]anthra[3,4-b]oxirene; trans-3,4-Dihydro-3,4-dihydroxy-7,12-dimethylbenz[a]anthracene; (1aalpha,2beta,3alpha,11calpha)-1a,2,3,11c-Tetrahydro-6,11-dimethylbenzo[6,7]phenanthro[3,4-b]oxirene-2,3-diol; 7-Hydroxymethyl-12-methylbenz[a]anthracene; 7-Hydroxymethyl-12-methylbenz[a]anthracene sulfate; 4-[(Hydroxymethyl)nitrosoamino]-1-(3-pyridinyl)-1-butanone; 4-(Nitrosoamino)-1-(3-pyridinyl)-1-butanone; 4-Hydroxy-1-(3-pyridinyl)-1-butanone; 4-Hydroxy-4-(methylnitrosoamino)-1-(3-pyridinyl)-1-butanone; 4-Oxo-1-(3-pyridyl)-1-butanone; N-Nitrosomethanamine; 3-Succinoylpyridine; 4-(Methylnitrosamino)-1-(3-pyridyl)-1-butanol; 1-(Methylnitrosoamino)-4-(3-pyridinyl)-1,4-butanediol; 5-(3-Pyridyl)-2-hydroxytetrahydrofuran; gamma-Hydroxy-3-pyridinebutanoate; alpha-[3-[(Hydroxymethyl)nitrosoamino]propyl]-3-pyridinemethanol; alpha-[3-(Nitrosoamino)propyl]-3-pyridinemethanol; 1-(3-Pyridinyl)-1,4-butanediol; Aflatoxin Q1; Aflatoxin B1-exo-8,9-epoxide; Aflatoxin B1 diol; Aflatoxin B1 dialdehyde; 6-[2,3-Dihydroxy-1-(hydroxymethyl)propyl]-1,2-dihydro-7-hydroxy-9-methoxy-cyclopenta[c][1]benzopyran-3,4-dione; 1,2,3,4-Tetrahydro-alpha,7-dihydroxy-beta-(hydroxymethyl)-9-methoxy-3,4-dioxocyclopenta[c][1]benzopyran-6-propanal; alpha-(1,2-Dihydroxyethyl)-1,2,3,4-tetrahydro-7-hydroxy-9-methoxy-3,4-dioxocyclopenta[c][1]benzopyran-6-acetaldehyde; Aflatoxin-M1-8,9-epoxide; Aflatoxin B1-endo-8,9-epoxide; 4-(Methylnitrosamino)-1-(1-oxido-3-pyridinyl)-1-butanone; 4-(Methylnitrosamino)-1-(3-pyridyl-N-oxide)-1-butanol; 7,12-Dimethylbenz[a]anthracene 5,6-oxide; 4-(Methylnitrosamino)-1-(3-pyridyl)-1-butanol glucuronide; NNAL-N-glucuronide; trans-5,6-Dihydro-5,6-dihydroxy-7,12-dimethylbenz[a]anthracene
